Organism: Cryptococcus neoformans H99. Proteins placed by automatic annotation (unreviewed entries).

Member: gluconokinase (EC 2.7.1.12). Genes: CNAG_03048 (J9VGW6)
  D-gluconate + ATP = 6-phospho-D-gluconate + ADP + H(+) [RHEA:19433]

Pathway: D-gluconate degradation (carbohydrate acid metabolism) in Cryptococcus neoformans H99.
